Organism: Campylorhamphus procurvoides. Proteins placed by automatic annotation (unreviewed entries).

Sub-pathway: D-glyceraldehyde 3-phosphate and glycerone phosphate from D-glucose
Step 1 of 4: hexokinase (EC 2.7.1.1); glucokinase (EC 2.7.1.2). Genes: Hk1_1 (CAMPRO_R03685, A0A851M0K8)
  D-glucose + ATP = D-glucose 6-phosphate + ADP + H(+) [RHEA:17825]
  a D-hexose + ATP = a D-hexose 6-phosphate + ADP + H(+) [RHEA:22740]
Step 1 of 4: hexokinase (EC 2.7.1.1); glucokinase (EC 2.7.1.2). Genes: Hk1_0 (CAMPRO_R03683, A0A851M9H8), Hk3 (CAMPRO_R12527, A0A851MH71), Hk2 (CAMPRO_R15218, A0A851N2R5), Gck (CAMPRO_R08982, A0A851N6I3)
  D-glucose + ATP = D-glucose 6-phosphate + ADP + H(+) [RHEA:17825]
  a D-hexose + ATP = a D-hexose 6-phosphate + ADP + H(+) [RHEA:22740]
  D-fructose + ATP = D-fructose 6-phosphate + ADP + H(+) [RHEA:16125]
Step 2 of 4: glucose-6-phosphate isomerase (EC 5.3.1.9). Genes: Gpi (CAMPRO_R13272, A0A851N990)
  alpha-D-glucose 6-phosphate = beta-D-fructose 6-phosphate [RHEA:11816]
Step 3 of 4: 6-phosphofructokinase (EC 2.7.1.11). Genes: Pfkm_0 (CAMPRO_R14360, A0A851M3S4), Pfkm_1 (CAMPRO_R14361, A0A851MDA6), Pfkl_1 (CAMPRO_R03928, A0A851MNI6), Pfkp (CAMPRO_R05546, A0A851MVS2), Pfkl_0 (CAMPRO_R03927, A0A851MW08)
  beta-D-fructose 6-phosphate + ATP = beta-D-fructose 1,6-bisphosphate + ADP + H(+) [RHEA:16109]
Step 4 of 4: fructose-bisphosphate aldolase (EC 4.1.2.13). Genes: Aldob (CAMPRO_R03963, A0A851MSX3), Aldoc (CAMPRO_R12588, A0A851MYE0)
  beta-D-fructose 1,6-bisphosphate = D-glyceraldehyde 3-phosphate + dihydroxyacetone phosphate [RHEA:14729]

Sub-pathway: D-glyceraldehyde 3-phosphate from glycerone phosphate
Step 1 of 1: triose-phosphate isomerase (EC 5.3.1.1); methylglyoxal synthase (EC 4.2.3.3). Genes: Tpi1 (CAMPRO_R06169, A0A851MI30)
  D-glyceraldehyde 3-phosphate = dihydroxyacetone phosphate [RHEA:18585]
  dihydroxyacetone phosphate = methylglyoxal + phosphate [RHEA:17937]

Sub-pathway: pyruvate from D-glyceraldehyde 3-phosphate
Step 1 of 5: glyceraldehyde-3-phosphate dehydrogenase (phosphorylating) (EC 1.2.1.12); glyceraldehyde-3-phosphate dehydrogenase (NAD(P)(+)) (phosphorylating) (EC 1.2.1.59). Genes: Gapdh (CAMPRO_R06177, A0A851MUE6)
  D-glyceraldehyde 3-phosphate + phosphate + NAD(+) = (2R)-3-phospho-glyceroyl phosphate + NADH + H(+) [RHEA:10300]
  S-nitroso-L-cysteinyl-[GAPDH] + L-cysteinyl-[protein] = L-cysteinyl-[GAPDH] + S-nitroso-L-cysteinyl-[protein] [RHEA:66684]
Step 2 of 5: phosphoglycerate kinase (EC 2.7.2.3). Genes: Pgk (CAMPRO_R12733, A0A851MFV1)
  (2R)-3-phosphoglycerate + ATP = (2R)-3-phospho-glyceroyl phosphate + ADP [RHEA:14801]
Step 4 of 5: phosphopyruvate hydratase (EC 4.2.1.11). Genes: Eno1 (CAMPRO_R00548, A0A851MG24)
  (2R)-2-phosphoglycerate = phosphoenolpyruvate + H2O [RHEA:10164]
Step 5 of 5: pyruvate kinase (EC 2.7.1.40). Genes: Pkm (CAMPRO_R00730, A0A851MJE2)
  pyruvate + ATP = phosphoenolpyruvate + ADP + H(+) [RHEA:18157]

Not placed at a step:
Other members. Genes: Eno2 (CAMPRO_R06170, A0A851MUI1), Eno4 (CAMPRO_R01941, A0A851N8V2)

Pathway: glycolysis (carbohydrate degradation) in Campylorhamphus procurvoides.
